One subsystem of EMBL GEMs Streptomyces scabiei 87 22, a genome-scale metabolic model of Streptomyces scabiei 87 22: 30 reactions and 18 genes.
The model file names no subsystems; reactions are grouped by the subsystem or pathway that their identifiers have in BiGG, VMH, KEGG or MetaCyc, so a group may be only a fragment of its pathway.

1. Arsenate reductase, EC 1.20.4.1
   Arsenate + 2 Reduced glutathione -> Arsenite + Oxidized glutathione + H2O  (cytosol)
   Genes: WP_013004236.1

2. Chloride transport out via proton antiport (2:1) (periplasm)
   H+ [cytosol] + 2 Chloride [periplasm] -> 2 Chloride [cytosol] + H+ [periplasm]

3. Cobalt (Co+2) ABC transporter (periplasm)
   ATP [cytosol] + Co2+ [cytosol] + H2O [cytosol] -> ADP [cytosol] + H+ [cytosol] + Phosphate [cytosol] + Co2+ [periplasm]
   Genes: WP_037724325.1

4. Cobalt (Co+2) transport out via proton antiport (periplasm)
   Co2+ [cytosol] + H+ [periplasm] -> H+ [cytosol] + Co2+ [periplasm]
   Genes: ACSCB3_RS37570 [WP_012999197_1]

5. Cuprous Oxidase (Cu+1), EC 1.16.3
   4 Cu+ + 4 H+ + O2 -> 4 Cu2+ + 2 H2O  (periplasm)
   Genes: WP_086022949.1

6. Glycosyl transferase
   Enterochelin + UDPglucose -> H+ + UDP + Enterobactin monoglycosylated  (cytosol)

7. Glycosyl transferase
   UDPglucose + Enterobactin monoglycosylated -> H+ + UDP + Salmochelin-S4  (cytosol)

8. FMNH2-dependent monooxygenase, EC 1.14.14.5
   Reduced FMN + Isethionic acid + O2 -> FMN + Glycolaldehyde + H+ + H2O + Sulfite  (cytosol)
   Genes: ACSCB3_RS02745 [WP_013005902_1]

9. FMNH2-dependent monooxygenase (methanesulfonate), EC 1.14.14.5
   Reduced FMN + Methanesulfonate + O2 -> Formaldehyde + FMN + H+ + H2O + Sulfite  (cytosol)
   Genes: ACSCB3_RS02745 [WP_013005902_1]

10. FMNH2-dependent monooxygenase (ethanesulfonate)
   Ethanesulfonate + Reduced FMN + O2 -> Acetaldehyde + FMN + H+ + H2O + Sulfite  (cytosol)
   Genes: ACSCB3_RS02745 [WP_013005902_1]

11. FMNH2-dependent monooxygenase (butanesulfonate), EC 1.14.14.5
   Butanesulfonate + Reduced FMN + O2 -> Butanal + FMN + H+ + H2O + Sulfite  (cytosol)
   Genes: ACSCB3_RS02745 [WP_013005902_1]

12. FMNH2-dependent monooxygenase (sulfoacetate)
   Reduced FMN + O2 + Sulfoacetate -> FMN + Glyoxylate + H+ + H2O + Sulfite  (cytosol)
   Genes: ACSCB3_RS02745 [WP_013005902_1]

13. Iron (II) transport via ABC system (periplasm)
   ATP [cytosol] + H2O [cytosol] + Fe2+ [periplasm] -> ADP [cytosol] + Fe2+ [cytosol] + H+ [cytosol] + Phosphate [cytosol]
   Genes: ychF [WP_013001094_1] or WP_013001649.1

14. Enterochelin transport (secretion periplasm)
   Enterochelin [periplasm] + H+ [periplasm] -> H+ [cytosol] + Enterochelin [extracellular space]
   Genes: WP_041669539.1

15. Ferroxidase, EC 1.16.3.1
   4 Fe2+ + 4 H+ + O2 -> 4 Fe3+ + 2 H2O  (periplasm)
   Genes: WP_086022949.1

16. Manganese (Mn+2) transport out via proton antiport (periplasm)
   Mn2+ [cytosol] + H+ [periplasm] -> H+ [cytosol] + Mn2+ [periplasm]
   Genes: ACSCB3_RS37570 [WP_012999197_1]

17. Sodium proton antiporter (H:NA is 2) (periplasm)
   Sodium [cytosol] + 2 H+ [periplasm] -> 2 H+ [cytosol] + Sodium [periplasm]
   Genes: nhaA [WP_013001816_1]

18. Sodium transport out via proton antiport (cytoplasm to periplasm)
   Sodium [cytosol] + H+ [periplasm] -> H+ [cytosol] + Sodium [periplasm]
   Genes: ACSCB3_RS13360 [WP_013004172_1] or WP_086022965.1

19. Ammonia reversible transport (periplasm)
   Ammonium [periplasm] <-> Ammonium [cytosol]
   Genes: none (spontaneous)

20. O2 transport via diffusion (periplasm)
   O2 [periplasm] <-> O2 [cytosol]
   Genes: none (spontaneous)

21. Phosphate reversible transport via symport (periplasm)
   H+ [periplasm] + Phosphate [periplasm] <-> H+ [cytosol] + Phosphate [cytosol]
   Genes: ACSCB3_RS20830 [WP_013002573_1]

22. Salmochelin S4 transport secretion periplasm
   H+ [periplasm] + Salmochelin-S4 [periplasm] -> H+ [cytosol] + Salmochelin-S4 [extracellular space]

23. Sulfate transport via ABC system (periplasm), EC 3.6.3.25
   ATP [cytosol] + H2O [cytosol] + Sulfate [periplasm] -> ADP [cytosol] + H+ [cytosol] + Phosphate [cytosol] + Sulfate [cytosol]

24. Zinc (Zn+2) transport out via proton antiport (periplasm)
   Zinc [cytosol] + H+ [periplasm] -> H+ [cytosol] + Zinc [periplasm]
   Genes: ACSCB3_RS37570 [WP_012999197_1]

25. Cadmium (Cd+2) transport out via proton antiport (periplasm)
   Cadmium [cytosol] + H+ [periplasm] -> H+ [cytosol] + Cadmium [periplasm]
   Genes: ACSCB3_RS37570 [WP_012999197_1]

26. Cadmium (+2) transport in via permease (no H+)
   Cadmium [periplasm] -> Cadmium [cytosol]

27. Potassium transport in via proton symport (periplasm)
   H+ [periplasm] + Potassium [periplasm] -> H+ [cytosol] + Potassium [cytosol]
   Genes: ACSCB3_RS33285 [WP_013000205_1] or ACSCB3_RS33280 [WP_013000206_1] or WP_041669452.1

28. Potassium transport out via proton antiport (periplasm)
   Potassium [cytosol] + H+ [periplasm] -> H+ [cytosol] + Potassium [periplasm]
   Genes: ACSCB3_RS13360 [WP_013004172_1]

29. Nickle (Ni+2) transport out via proton antiport (periplasm)
   Nickel [cytosol] + H+ [periplasm] -> H+ [cytosol] + Nickel [periplasm]
   Genes: ACSCB3_RS37570 [WP_012999197_1]

30. Nickel transport via ABC system (uptake, periplasm), EC 3.6.3.24
   ATP [cytosol] + H2O [cytosol] + Nickel [periplasm] -> ADP [cytosol] + H+ [cytosol] + Nickel [cytosol] + Phosphate [cytosol]
   Genes: ACSCB3_RS18795 [WP_013002950_1] and cbiQ [WP_013002951_1] and WP_037724655.1

Subsystem: Inorganic Ion Transport and Metabolism